Transport reactions in Cyprinus carpio (part 15 of 24)
Subsystem of 7962 (GEMsforTrophicLevels), a genome-scale metabolic model of Cyprinus carpio. It holds 3913 reactions and 1297 genes.

reaction | equation | compartment | EC | gene rule | PMID
HMR_1998 | cortisol [cytosol] ⇌ cortisol [endoplasmic reticulum] | several | - | - | -
HMR_2039 | estrone [cytosol] ⇌ estrone [endoplasmic reticulum] | several | - | - | -
HMR_2066 | estrone-2,3-quinone [cytosol] ⇌ estrone-2,3-quinone [endoplasmic reticulum] | several | - | - | -
HMR_2081 | estrone-3,4-quinone [cytosol] ⇌ estrone-3,4-quinone [endoplasmic reticulum] | several | - | - | -
HMR_2092 | 17beta-estradiol-3,4-quinone [cytosol] ⇌ 17beta-estradiol-3,4-quinone [endoplasmic reticulum] | several | - | - | -
HMR_2103 | 17beta-estradiol-2,3-quinone [cytosol] ⇌ 17beta-estradiol-2,3-quinone [endoplasmic reticulum] | several | - | - | -
HMR_2554 | leukotriene B5 [cytosol] ⇌ leukotriene B5 [endoplasmic reticulum] | several | - | - | -
HMR_3953: HMR 3953 | 6-phospho-D-gluconate [cytosol] ⇌ 6-phospho-D-gluconate [endoplasmic reticulum] | several | - | - | -
HMR_4846 | AMP [cytosol] + ATP [endoplasmic reticulum] ⇌ AMP [endoplasmic reticulum] + ATP [cytosol] | several | - | - | 14598172, 18406340, 9759482
HMR_4856 | glucose-6-phosphate [cytosol] ⇌ glucose-6-phosphate [endoplasmic reticulum] | several | - | ENSCCRG00000006881 or ENSCCRG00000006923 or ENSCCRG00000025085 or ENSCCRG00000048695 or ENSCCRG00000049335 | 11879177, 12062448
HMR_4876 | ribose-5-phosphate [cytosol] ⇌ ribose-5-phosphate [endoplasmic reticulum] | several | - | - | -
HMR_4877 | ribulose-5-phosphate [cytosol] ⇌ ribulose-5-phosphate [endoplasmic reticulum] | several | - | - | 16756494
HMR_4883 | H2O [cytosol] ⇌ H2O [endoplasmic reticulum] | several | - | - | 3888072, 4684694
HMR_4894 | O2 [cytosol] ⇌ O2 [endoplasmic reticulum] | several | - | - | -
HMR_4906 | ADP [endoplasmic reticulum] + ATP [cytosol] → ADP [cytosol] + ATP [endoplasmic reticulum] | several | - | ENSCCRG00000009046 or ENSCCRG00000010629 or ENSCCRG00000011140 or ENSCCRG00000014660 or ENSCCRG00000029218 or ENSCCRG00000036276 or ENSCCRG00000036419 or ENSCCRG00000036679 or ak9 or ENSCCRG00000048875 | 1459, 18406340, 8132483, 14598172
HMR_4913 | CoA [cytosol] ⇌ CoA [endoplasmic reticulum] | several | - | - | 14598172
HMR_4917 | CO2 [cytosol] ⇌ CO2 [endoplasmic reticulum] | several | - | - | 3888072, 911815
HMR_4941 | CMP [cytosol] ⇌ CMP [endoplasmic reticulum] | several | - | - | 7325681
HMR_5012 | N-acetyl-D-mannosamine [endoplasmic reticulum] → N-acetyl-D-mannosamine [extracellular] | several | - | - | -
HMR_5205 | apoA1 [cytosol] → apoA1 [endoplasmic reticulum] | several | - | - | 12006608
HMR_5245 | VLDL [endoplasmic reticulum] → VLDL [extracellular] | several | - | - | -
HMR_0006 | VLDL → 10385 TAG-VLDL pool + VLDL remnant | extracellular | 3.1.1.34, 3.1.1.23 | ENSCCRG00000002371 or ENSCCRG00000004007 or ENSCCRG00000005349 or ENSCCRG00000006069 or ENSCCRG00000006331 or ENSCCRG00000007837 or ENSCCRG00000008570 or abhd12 or ENSCCRG00000019311 or ENSCCRG00000019924 or ENSCCRG00000035048 or ENSCCRG00000038291 | -
HMR_0007 | H2O + TAG-VLDL pool → 1,2-diacylglycerol-VLDL pool + fatty acid-VLDL pool | extracellular | 3.1.1.34 | ENSCCRG00000005349 or ENSCCRG00000007837 | -
HMR_0008: Lipoprotein Lipase | 1,2-diacylglycerol-VLDL pool + H2O → 1-acylglycerol-VLDL pool + fatty acid-VLDL pool | extracellular | 3.1.1.34 | ENSCCRG00000005349 or ENSCCRG00000007837 | -
HMR_0009 | 1-acylglycerol-VLDL pool [extracellular] → 1-acylglycerol-VLDL pool [cytosol] | several | - | - | -
TAGt: Triacylglycerol Transport | TAG-VLDL pool [extracellular] ⇌ TAG-VLDL pool [cytosol] | several | 3.1.6.2 | - | -
TAGHSTDe: Export of Triglyceride | TAG-VLDL pool [cytosol] → TAG-VLDL pool [extracellular] | several | - | - | -
HMR_10041: TAG-VLDL pool transport (Cytosol to Endoplasmic reticulum) | TAG-VLDL pool [cytosol] ⇌ TAG-VLDL pool [endoplasmic reticulum] | several | - | - | -
HMR_5241 | VLDL remnant [extracellular] → VLDL remnant [lysosome] | several | - | ENSCCRG00000007519 or ENSCCRG00000022335 | -
HMR_5342 | H+ [cytosol] + Pi [cytosol] ⇌ H+ [endoplasmic reticulum] + Pi [endoplasmic reticulum] | several | - | ENSCCRG00000000303 or ENSCCRG00000001381 or ENSCCRG00000024006 or ENSCCRG00000036139 or ENSCCRG00000041308 or ENSCCRG00000048080 | 8691743
HMR_5347 | PPi [cytosol] ⇌ PPi [endoplasmic reticulum] | several | - | - | 3031070, 6253473
HMR_5354 | CDP-choline [cytosol] ⇌ CDP-choline [endoplasmic reticulum] | several | - | - | -
HMR_6386 | glucose-6-phosphate [cytosol] + Pi [endoplasmic reticulum] → glucose-6-phosphate [endoplasmic reticulum] + Pi [cytosol] | several | - | ENSCCRG00000025085 or ENSCCRG00000048695 | 12811562
HMR_6387 | Na+ [cytosol] + Pi [cytosol] ⇌ Na+ [endoplasmic reticulum] + Pi [endoplasmic reticulum] | several | - | - | 17466261
HMR_6388 | Pi [endoplasmic reticulum] + PPi [cytosol] ⇌ Pi [cytosol] + PPi [endoplasmic reticulum] | several | - | - | 8691743
HMR_6425 | alpha-tocotrienol [cytosol] ⇌ alpha-tocotrienol [endoplasmic reticulum] | several | - | - | -
HMR_6430 | 13-carboxy-alpha-tocotrienol [endoplasmic reticulum] → 13-carboxy-alpha-tocotrienol [cytosol] | several | - | - | -
HMR_6431 | 13-carboxy-alpha-tocotrienol [cytosol] → 13-carboxy-alpha-tocotrienol [mitochondria] | several | - | - | -
HMR_6445 | 13-carboxy-gamma-tocotrienol [endoplasmic reticulum] → 13-carboxy-gamma-tocotrienol [cytosol] | several | - | - | -
HMR_6446 | 13-carboxy-gamma-tocotrienol [cytosol] → 13-carboxy-gamma-tocotrienol [mitochondria] | several | - | - | -
HMR_6463 | gamma-tocopherol [cytosol] ⇌ gamma-tocopherol [endoplasmic reticulum] | several | - | - | -
HMR_6468 | 13-carboxy-gamma-tocopherol [cytosol] ⇌ 13-carboxy-gamma-tocopherol [endoplasmic reticulum] | several | - | - | -
HMR_6475 | alpha-tocopherol [cytosol] ⇌ alpha-tocopherol [endoplasmic reticulum] | several | - | - | -
HMR_6480 | 13-carboxy-alpha-tocopherol [endoplasmic reticulum] → 13-carboxy-alpha-tocopherol [cytosol] | several | - | - | -
HMR_6481 | 13-carboxy-alpha-tocopherol [cytosol] → 13-carboxy-alpha-tocopherol [mitochondria] | several | - | - | -
HMR_7257: HMR 7257 | dolichyl-phosphate [endoplasmic reticulum] → dolichyl-phosphate [cytosol] | several | - | - | -
HMR_7262 | dolichol [cytosol] ⇌ dolichol [endoplasmic reticulum] | several | - | - | -
HMR_7272 | dolichyl-phosphate-D-mannose [cytosol] → dolichyl-phosphate-D-mannose [endoplasmic reticulum] | several | - | - | -
HMR_7273 | G00006 [cytosol] → G00006 [endoplasmic reticulum] | several | - | - | -
HMR_7766 | SAM [cytosol] ⇌ SAM [endoplasmic reticulum] | several | - | - | -
HMR_7768 | SAH [cytosol] ⇌ SAH [endoplasmic reticulum] | several | - | - | -
HMR_7772 | NAD+ [endoplasmic reticulum] → NAD+ [cytosol] | several | - | - | -
HMR_7776 | NADH [cytosol] → NADH [endoplasmic reticulum] | several | - | - | -
HMR_7778 | NADP+ [endoplasmic reticulum] → NADP+ [cytosol] | several | - | - | -
HMR_7780 | NADPH [cytosol] → NADPH [endoplasmic reticulum] | several | - | - | -
HMR_7784 | AMP [cytosol] ⇌ AMP [endoplasmic reticulum] | several | - | - | -
HMR_7789 | FADH2 [cytosol] → FADH2 [endoplasmic reticulum] | several | - | - | -
HMR_7791 | FAD [endoplasmic reticulum] → FAD [cytosol] | several | - | - | -
HMR_7929 | 11-deoxycortisol [cytosol] ⇌ 11-deoxycortisol [endoplasmic reticulum] | several | - | - | -
HMR_7933 | 11-deoxycorticosterone [cytosol] ⇌ 11-deoxycorticosterone [endoplasmic reticulum] | several | - | - | -
HMR_7947: HMR 7947 | pregnenolone sulfate [cytosol] ⇌ pregnenolone sulfate [endoplasmic reticulum] | several | - | - | -
HMR_7953 | dehydroepiandrosterone [cytosol] ⇌ dehydroepiandrosterone [endoplasmic reticulum] | several | - | - | -
HMR_7956 | testosterone [cytosol] ⇌ testosterone [endoplasmic reticulum] | several | - | - | -
HMR_7960 | 6beta-hydroxytestosterone [cytosol] ⇌ 6beta-hydroxytestosterone [endoplasmic reticulum] | several | - | - | -
HMR_7963 | estrone-glucuronide [cytosol] ⇌ estrone-glucuronide [endoplasmic reticulum] | several | - | - | -
HMR_7966 | androsterone-glucuronide [cytosol] ⇌ androsterone-glucuronide [endoplasmic reticulum] | several | - | - | -
HMR_7969 | estradiol-17beta [cytosol] ⇌ estradiol-17beta [endoplasmic reticulum] | several | - | - | -
HMR_7981 | etiocholan-3alpha-ol-17-one 3-glucuronide [cytosol] ⇌ etiocholan-3alpha-ol-17-one 3-glucuronide [endoplasmic reticulum] | several | - | - | -
HMR_7983 | estriol [cytosol] ⇌ estriol [endoplasmic reticulum] | several | - | - | -
HMR_7985 | 16-glucuronide-estriol [cytosol] ⇌ 16-glucuronide-estriol [endoplasmic reticulum] | several | - | - | -
HMR_7988 | 5-alpha-dihydrotestosterone [cytosol] ⇌ 5-alpha-dihydrotestosterone [endoplasmic reticulum] | several | - | - | -
HMR_7989 | 5alpha-dihydrotestosterone-glucuronide [cytosol] ⇌ 5alpha-dihydrotestosterone-glucuronide [endoplasmic reticulum] | several | - | - | -
HMR_8030 | N6,N6,N6-trimethyl-L-lysine [endoplasmic reticulum] → N6,N6,N6-trimethyl-L-lysine [cytosol] | several | - | - | -
TMLYStd: Transport of N6, N6, N6-Trimethyl-L-Lysine, Diffusion | N6,N6,N6-trimethyl-L-lysine [cytosol] ⇌ N6,N6,N6-trimethyl-L-lysine [extracellular] | several | - | - | -
HMR_8058 | ebastine [cytosol] ⇌ ebastine [endoplasmic reticulum] | several | - | - | -
HMR_8060 | hydroxylated-ebastine [cytosol] ⇌ hydroxylated-ebastine [endoplasmic reticulum] | several | - | - | -
HMR_8234 | sphingosine-1-phosphate [cytosol] ⇌ sphingosine-1-phosphate [endoplasmic reticulum] | several | - | - | -
HMR_8236 | sphingosine [cytosol] ⇌ sphingosine [endoplasmic reticulum] | several | - | - | -
HMR_8239 | sphinganine-1-phosphate [cytosol] ⇌ sphinganine-1-phosphate [endoplasmic reticulum] | several | - | - | -
HMR_8347 | L-gulono-1,4-lactone [cytosol] → L-gulono-1,4-lactone [endoplasmic reticulum] | several | - | - | -
HMR_8350 | D-glucurono-6,3-lactone [cytosol] ⇌ D-glucurono-6,3-lactone [endoplasmic reticulum] | several | - | - | -
HMR_8351 | L-gulonate [endoplasmic reticulum] → L-gulonate [cytosol] | several | - | - | -
HMR_8358 | acetaldehyde [cytosol] ⇌ acetaldehyde [endoplasmic reticulum] | several | - | - | -
HMR_8382 | glucosaminyl-acylphosphatidylinositol [cytosol] → glucosaminyl-acylphosphatidylinositol [endoplasmic reticulum] | several | - | - | -
HMR_8594 | androsterone [cytosol] ⇌ androsterone [endoplasmic reticulum] | several | - | - | -
HMR_8651 | carbamoyl-phosphate [cytosol] + Pi [cytosol] + PPi [cytosol] ⇌ carbamoyl-phosphate [endoplasmic reticulum] + Pi [endoplasmic reticulum] + PPi [endoplasmic reticulum] | several | - | - | -
HMR_8681 | corticosterone [cytosol] ⇌ corticosterone [endoplasmic reticulum] | several | - | - | -
HMR_8715 | retinoyl-glucuronide [endoplasmic reticulum] → retinoyl-glucuronide [cytosol] | several | - | - | -
HMR_8714 | retinoyl-glucuronide [cytosol] → retinoyl-glucuronide [extracellular] | several | - | - | -
HMR_8716 | 13-cis-retinoate [cytosol] → 13-cis-retinoate [endoplasmic reticulum] | several | - | - | -
HMR_8719 | 13-cis-retinoyl-glucuronide [endoplasmic reticulum] → 13-cis-retinoyl-glucuronide [cytosol] | several | - | - | -
HMR_8718 | 13-cis-retinoyl-glucuronide [cytosol] → 13-cis-retinoyl-glucuronide [extracellular] | several | - | - | -
HMR_8851 | testosterone glucuronide [cytosol] ⇌ testosterone glucuronide [endoplasmic reticulum] | several | - | - | -
HMR_8855 | thromboxane A2 [cytosol] ⇌ thromboxane A2 [endoplasmic reticulum] | several | - | - | -
HMR_8906 | 4-hydroxy-17beta-estradiol [cytosol] ⇌ 4-hydroxy-17beta-estradiol [endoplasmic reticulum] | several | - | - | -
HMR_8919 | mannose [endoplasmic reticulum] → mannose [cytosol] | several | - | - | -
HMR_8921 | methanol [cytosol] ⇌ methanol [endoplasmic reticulum] | several | - | - | -
HMR_9625: HMR 9625 | 1,2-diacylglycerol-LD-PE pool [endoplasmic reticulum] → 1,2-diacylglycerol-LD-PE pool [cytosol] | several | - | - | -
HMR_9627: HMR 9627 | LacCer pool [endoplasmic reticulum] ⇌ LacCer pool [cytosol] | several | - | - | -
HMR_9640: HMR 9640 | LacCer pool [cytosol] ⇌ LacCer pool [extracellular] | several | - | - | -
HMR_8202 | LacCer pool [cytosol] ⇌ LacCer pool [lysosome] | several | - | - | -
HMR_8145 | LacCer pool [cytosol] ⇌ LacCer pool [Golgi apparatus] | several | - | - | -
HMR_9628: HMR 9628 | GSSG [endoplasmic reticulum] ⇌ GSSG [cytosol] | several | - | - | -
GTHOXti2: Oxidized Glutathione Irreversible Active Transport (Rbc) | ATP [cytosol] + GSSG [cytosol] + H2O [cytosol] → ADP [cytosol] + GSSG [extracellular] + H+ [cytosol] + Pi [cytosol] | several | - | - | 21749716
HMR_9629: HMR 9629 | gpi_sig [endoplasmic reticulum] ⇌ gpi_sig [cytosol] | several | - | - | -
HMR_9635: HMR 9635 | gpi_sig [cytosol] ⇌ gpi_sig [extracellular] | several | - | - | -
HMR_9630: HMR 9630 | m3gacpail_prot heparan sulfate [endoplasmic reticulum] ⇌ m3gacpail_prot heparan sulfate [cytosol] | several | - | - | -
HMR_9658: HMR 9658 | m3gacpail_prot heparan sulfate [cytosol] ⇌ m3gacpail_prot heparan sulfate [extracellular] | several | - | - | -
HMR_9631: HMR 9631 | mem2emgacpail_prot heparan sulfate [endoplasmic reticulum] ⇌ mem2emgacpail_prot heparan sulfate [cytosol] | several | - | - | -
HMR_9663: HMR 9663 | mem2emgacpail_prot heparan sulfate [cytosol] ⇌ mem2emgacpail_prot heparan sulfate [extracellular] | several | - | - | -
HMR_9632 | dem2emgacpail_prot heparan sulfate [endoplasmic reticulum] ⇌ dem2emgacpail_prot heparan sulfate [cytosol] | several | - | - | -
HMR_9654 | dem2emgacpail_prot heparan sulfate [cytosol] ⇌ dem2emgacpail_prot heparan sulfate [extracellular] | several | - | - | -
HMR_9633 | dgpi_prot heparan sulfate [endoplasmic reticulum] ⇌ dgpi_prot heparan sulfate [cytosol] | several | - | - | -
HMR_9653 | dgpi_prot heparan sulfate [cytosol] ⇌ dgpi_prot heparan sulfate [extracellular] | several | - | - | -
HMR_9634: HMR 9634 | ethanolamine-phosphate [endoplasmic reticulum] ⇌ ethanolamine-phosphate [cytosol] | several | - | - | -
ETHAMPtr: Transport of Ethanolamine Phosphate | ethanolamine-phosphate [extracellular] ⇌ ethanolamine-phosphate [cytosol] | several | - | - | -
HMR_9716: HMR 9716 | deoxycholoyl-CoA [endoplasmic reticulum] ⇌ deoxycholoyl-CoA [cytosol] | several | - | - | -
HMR_1836 | deoxycholoyl-CoA [cytosol] ⇌ deoxycholoyl-CoA [peroxisome] | several | - | - | -
HMR_9724 | phosphatidate-LD-PC pool [endoplasmic reticulum] → phosphatidate-LD-PC pool [cytosol] | several | - | - | -
HMR_9732 | glycophosphatidylinositol-(GPI)-anchored-protein-precursor [endoplasmic reticulum] ⇌ glycophosphatidylinositol-(GPI)-anchored-protein-precursor [cytosol] | several | - | - | -
HMR_9731 | glycophosphatidylinositol-(GPI)-anchored-protein-precursor [cytosol] ⇌ glycophosphatidylinositol-(GPI)-anchored-protein-precursor [extracellular] | several | - | - | -
10FTHFtm: 10-Formyltetrahydrofolate Mitochondrial Transport via Diffusion | 10-formyl-THF [cytosol] ⇌ 10-formyl-THF [mitochondria] | several | - | - | 11375437
5HTRPVESSEC: 5-Hydroxy-L-Tryptophan Secretion via Secretory Vesicle (ATP Driven) | 5-hydroxy-L-tryptophan [cytosol] + ATP [cytosol] + H2O [cytosol] → 5-hydroxy-L-tryptophan [extracellular] + ADP [cytosol] + H+ [cytosol] + Pi [cytosol] | several | 1.13.11.52 | LOC109100567 or ENSCCRG00000017465 or LOC109108023 or ENSCCRG00000038399 | 12827358, 15383652
7DHCHSTEROLtr: Cholesterol Precursor Intracellular Transport | provitamin D3 [endoplasmic reticulum] ⇌ provitamin D3 [cytosol] | several | - | - | -
7DHCHSTEROLt: Transport of Cholesta-5, 7-Dien-3Beta-Ol, Active Transport | ATP [cytosol] + H2O [cytosol] + provitamin D3 [cytosol] → ADP [cytosol] + H+ [cytosol] + Pi [cytosol] + provitamin D3 [extracellular] | several | 3.1.1.4 | - | -
7DHCHSTEROLtd: Transport of Cholesta-5, 7-Dien-3Beta-Ol, Diffusion | provitamin D3 [cytosol] ⇌ provitamin D3 [extracellular] | several | 3.1.1.4 | - | -
ACCOAtr: Acetyl Coenzyme A Transport | acetyl-CoA [cytosol] ⇌ acetyl-CoA [endoplasmic reticulum] | several | - | ENSCCRG00000011315 or ENSCCRG00000042238 | -
ADRNCOAtx: Fatty Acid Intracellular Transport | (7Z,10Z,13Z,16Z)-docosatetraenoyl-CoA [cytosol] ⇌ (7Z,10Z,13Z,16Z)-docosatetraenoyl-CoA [peroxisome] | several | - | - | -
ADRNLPVESSEC: Adrenaline Secretion via Secretory Vesicle (ATP Driven) | adrenaline [cytosol] + ATP [cytosol] + H2O [cytosol] → ADP [cytosol] + adrenaline [extracellular] + H+ [cytosol] + Pi [cytosol] | several | - | LOC109100567 or ENSCCRG00000017465 or LOC109108023 or ENSCCRG00000038399 | 12827358, 15383652
ATPasel: V-Type ATPase, H+ Transporting, Lysosomal | ATP [cytosol] + H2O [cytosol] → ADP [cytosol] + H+ [lysosome] + Pi [cytosol] | several | 3.6.3.14 | (((ENSCCRG00000030452 or ENSCCRG00000043372) and (ENSCCRG00000001909 or ENSCCRG00000005414) and (LOC109113806 or ENSCCRG00000021450) and (ENSCCRG00000003008 or ENSCCRG00000021823 or atp6v0ca)) or ((ENSCCRG00000001909 or ENSCCRG00000005414) and (LOC109113806 or ENSCCRG00000021450) and (ENSCCRG00000003008 or ENSCCRG00000021823 or atp6v0ca) and (ENSCCRG00000008893 or ENSCCRG00000011555 or ENSCCRG00000012790 or ENSCCRG00000051133 or ENSCCRG00000051159)) or ((ENSCCRG00000030452 or ENSCCRG00000043372) and (ENSCCRG00000001909 or ENSCCRG00000005414) and (LOC109113806 or ENSCCRG00000021450) and (ENSCCRG00000003008 or ENSCCRG00000021823 or atp6v0ca) and ENSCCRG00000025224) or ((ENSCCRG00000000394 or LOC109050389 or ENSCCRG00000023600 or ENSCCRG00000042631) and (ENSCCRG00000001909 or ENSCCRG00000005414) and (LOC109113806 or ENSCCRG00000021450) and (ENSCCRG00000003008 or ENSCCRG00000021823 or atp6v0ca)) or ((ENSCCRG00000000394 or LOC109050389 or ENSCCRG00000023600 or ENSCCRG00000042631) and (ENSCCRG00000001909 or ENSCCRG00000005414) and (LOC109113806 or ENSCCRG00000021450) and (ENSCCRG00000003008 or ENSCCRG00000021823 or atp6v0ca) and ENSCCRG00000025224) or ((ENSCCRG00000001909 or ENSCCRG00000005414) and (ENSCCRG00000010051 or tcirg1a) and (LOC109113806 or ENSCCRG00000021450) and (ENSCCRG00000003008 or ENSCCRG00000021823 or atp6v0ca) and ENSCCRG00000025224) or ((ENSCCRG00000001909 or ENSCCRG00000005414) and (LOC109113806 or ENSCCRG00000021450) and (ENSCCRG00000003008 or ENSCCRG00000021823 or atp6v0ca) and (ENSCCRG00000008893 or ENSCCRG00000011555 or ENSCCRG00000012790 or ENSCCRG00000051133 or ENSCCRG00000051159) and ENSCCRG00000025224) or ((ENSCCRG00000001909 or ENSCCRG00000005414) and (ENSCCRG00000010051 or tcirg1a) and (LOC109113806 or ENSCCRG00000021450) and (ENSCCRG00000003008 or ENSCCRG00000021823 or atp6v0ca))) and (((ENSCCRG00000023248 or ENSCCRG00000034314 or ENSCCRG00000034525) and (ENSCCRG00000008795 or ENSCCRG00000010222 or ENSCCRG00000013022 or LOC109049788 or ENSCCRG00000034724 or ENSCCRG00000034725) and (ENSCCRG00000029083 or ENSCCRG00000052031) and (ENSCCRG00000005299 or ENSCCRG00000031204) and (ENSCCRG00000006391 or ENSCCRG00000006410 or ENSCCRG00000008639 or ENSCCRG00000014413 or ENSCCRG00000026317) and (ENSCCRG00000011929 or ENSCCRG00000025294 or ENSCCRG00000027951 or ENSCCRG00000028532 or LOC109064546) and ENSCCRG00000018150) or ((ENSCCRG00000023248 or ENSCCRG00000034314 or ENSCCRG00000034525) and (ENSCCRG00000008795 or ENSCCRG00000010222 or ENSCCRG00000013022 or LOC109049788 or ENSCCRG00000034724 or ENSCCRG00000034725) and (ENSCCRG00000029083 or ENSCCRG00000052031) and (ENSCCRG00000005299 or ENSCCRG00000031204) and (ENSCCRG00000011929 or ENSCCRG00000025294 or ENSCCRG00000027951 or ENSCCRG00000028532 or LOC109064546) and (ENSCCRG00000017744 or ENSCCRG00000032052) and ENSCCRG00000018150 and ENSCCRG00000028980) or ((ENSCCRG00000023248 or ENSCCRG00000034314 or ENSCCRG00000034525) and (ENSCCRG00000008795 or ENSCCRG00000010222 or ENSCCRG00000013022 or LOC109049788 or ENSCCRG00000034724 or ENSCCRG00000034725) and (ENSCCRG00000029083 or ENSCCRG00000052031) and (ENSCCRG00000005299 or ENSCCRG00000031204) and (ENSCCRG00000006391 or ENSCCRG00000006410 or ENSCCRG00000008639 or ENSCCRG00000014413 or ENSCCRG00000026317) and (ENSCCRG00000011929 or ENSCCRG00000025294 or ENSCCRG00000027951 or ENSCCRG00000028532 or LOC109064546) and (ENSCCRG00000017744 or ENSCCRG00000032052) and ENSCCRG00000018150) or ((ENSCCRG00000023248 or ENSCCRG00000034314 or ENSCCRG00000034525) and (ENSCCRG00000008795 or ENSCCRG00000010222 or ENSCCRG00000013022 or LOC109049788 or ENSCCRG00000034724 or ENSCCRG00000034725) and (ENSCCRG00000029083 or ENSCCRG00000052031) and (ENSCCRG00000006391 or ENSCCRG00000006410 or ENSCCRG00000008639 or ENSCCRG00000014413 or ENSCCRG00000026317) and (ENSCCRG00000011929 or ENSCCRG00000025294 or ENSCCRG00000027951 or ENSCCRG00000028532 or LOC109064546) and (ENSCCRG00000017744 or ENSCCRG00000032052) and ENSCCRG00000018150) or ((ENSCCRG00000023248 or ENSCCRG00000034314 or ENSCCRG00000034525) and (ENSCCRG00000008795 or ENSCCRG00000010222 or ENSCCRG00000013022 or LOC109049788 or ENSCCRG00000034724 or ENSCCRG00000034725) and (ENSCCRG00000029083 or ENSCCRG00000052031) and (ENSCCRG00000011929 or ENSCCRG00000025294 or ENSCCRG00000027951 or ENSCCRG00000028532 or LOC109064546) and (ENSCCRG00000017744 or ENSCCRG00000032052) and ENSCCRG00000018150 and ENSCCRG00000028980) or ((ENSCCRG00000023248 or ENSCCRG00000034314 or ENSCCRG00000034525) and (ENSCCRG00000008795 or ENSCCRG00000010222 or ENSCCRG00000013022 or LOC109049788 or ENSCCRG00000034724 or ENSCCRG00000034725) and (ENSCCRG00000029083 or ENSCCRG00000052031) and (ENSCCRG00000006391 or ENSCCRG00000006410 or ENSCCRG00000008639 or ENSCCRG00000014413 or ENSCCRG00000026317) and (ENSCCRG00000011929 or ENSCCRG00000025294 or ENSCCRG00000027951 or ENSCCRG00000028532 or LOC109064546) and ENSCCRG00000018150) or ((ENSCCRG00000023248 or ENSCCRG00000034314 or ENSCCRG00000034525) and (ENSCCRG00000008795 or ENSCCRG00000010222 or ENSCCRG00000013022 or LOC109049788 or ENSCCRG00000034724 or ENSCCRG00000034725) and (ENSCCRG00000029083 or ENSCCRG00000052031) and (ENSCCRG00000011929 or ENSCCRG00000025294 or ENSCCRG00000027951 or ENSCCRG00000028532 or LOC109064546) and ENSCCRG00000018150 and ENSCCRG00000028980) or ((ENSCCRG00000023248 or ENSCCRG00000034314 or ENSCCRG00000034525) and (ENSCCRG00000008795 or ENSCCRG00000010222 or ENSCCRG00000013022 or LOC109049788 or ENSCCRG00000034724 or ENSCCRG00000034725) and (ENSCCRG00000029083 or ENSCCRG00000052031) and (ENSCCRG00000005299 or ENSCCRG00000031204) and (ENSCCRG00000011929 or ENSCCRG00000025294 or ENSCCRG00000027951 or ENSCCRG00000028532 or LOC109064546) and ENSCCRG00000018150 and ENSCCRG00000028980)) | 10224039, 12628346
BILDGLCURtr: Glucuronidated Compound Transport | bilirubin-bisglucuronoside [cytosol] ⇌ bilirubin-bisglucuronoside [endoplasmic reticulum] | several | - | - | -
HMR_1895 | ATP [endoplasmic reticulum] + bilirubin-bisglucuronoside [endoplasmic reticulum] + H2O [endoplasmic reticulum] → ADP [endoplasmic reticulum] + bilirubin-bisglucuronoside [extracellular] + H+ [endoplasmic reticulum] + Pi [endoplasmic reticulum] | several | - | ENSCCRG00000051894 or ENSCCRG00000052287 | 16983557, 16847695
BILGLCURtr: Glucuronidated Compound Transport | bilirubin-monoglucuronoside [cytosol] ⇌ bilirubin-monoglucuronoside [endoplasmic reticulum] | several | - | - | -
HMR_1897: HMR 1897 | ATP [endoplasmic reticulum] + bilirubin-monoglucuronoside [endoplasmic reticulum] + H2O [endoplasmic reticulum] → ADP [endoplasmic reticulum] + bilirubin-monoglucuronoside [extracellular] + H+ [endoplasmic reticulum] + Pi [endoplasmic reticulum] | several | - | ENSCCRG00000051894 or ENSCCRG00000052287 | 16983557, 16847695
BVITEt: Beta-Tocopherol (Vit. E) Transport | Beta-Tocopherol [extracellular] → Beta-Tocopherol [cytosol] | several | - | - | -
BZt: Benzoate Transport (Diffusion) | benzoate [extracellular] ⇌ benzoate [cytosol] | several | 3.5.1.6 | - | -
BZtr: Benzene Transporter, Endoplasmic Reticulum | benzoate [cytosol] ⇌ benzoate [endoplasmic reticulum] | several | - | - | -
BZtm: Intracellular Transport of Benzoate | benzoate [cytosol] ⇌ benzoate [mitochondria] | several | - | - | -
CDPDAGtm: Intracellular Transport | CDP-diacylglycerol-LD-PI pool [cytosol] ⇌ CDP-diacylglycerol-LD-PI pool [mitochondria] | several | 1.1.1.197 | - | -
CLPNDCOAtx: Fatty Acid Intracellular Transport | (7Z,10Z,13Z,16Z,19Z)-docosapentaenoyl-CoA [cytosol] ⇌ (7Z,10Z,13Z,16Z,19Z)-docosapentaenoyl-CoA [peroxisome] | several | - | - | -
CO2tn: CO2 Nuclear Transport via Diffusion | CO2 [nucleus] ⇌ CO2 [cytosol] | several | - | - | -
CRMPte: Crmp Hs Transport | ceramide-1P pool [cytosol] ⇌ ceramide-1P pool [extracellular] | several | 2.7.7.15 | - | 15585321
CRNtx: Carnitine Transport Peroxisome to Mitochondria | 4,8-dimethylnonanoylcarnitine [peroxisome] ⇌ 4,8-dimethylnonanoylcarnitine [mitochondria] | several | - | - | 12814641, 15464416
DAG_HSter: Transport of Diacylglycerol, Endoplasmatic Reticulum | 1,2-diacylglycerol-LD-TAG pool [endoplasmic reticulum] → 1,2-diacylglycerol-LD-TAG pool [cytosol] | several | 3.5.4.4 | - | -
DGCHOLtx: Bile Acid Intracellular Transport | glycochenodeoxycholate [peroxisome] ⇌ glycochenodeoxycholate [cytosol] | several | 1.14.19.1 | - | -
HMR_1859 | glycochenodeoxycholate [cytosol] + lepidimoide [cytosol] ⇌ glycochenodeoxycholate [extracellular] + lepidimoide [extracellular] | several | - | - | -
DGCHOLte: Bile Acid Intracellular Transport | glycochenodeoxycholate [extracellular] ⇌ glycochenodeoxycholate [cytosol] | several | 1.14.19.1 | - | -
HMR_1852 | glycocholate [cytosol] + lepidimoide [cytosol] ⇌ glycocholate [extracellular] + lepidimoide [extracellular] | several | - | ENSCCRG00000024887 or LOC109062223 | 15975683
GCHOLAte: Bile Acid Intracellular Transport | glycocholate [extracellular] ⇌ glycocholate [cytosol] | several | 2.4.1.88 | - | -
GCHOLAtx: Bile Acid Intracellular Transport | glycocholate [peroxisome] ⇌ glycocholate [cytosol] | several | - | - | -
DHFtm: Dihydrofolate Reversible Mitochondrial Transport | dihydrofolate [cytosol] ⇌ dihydrofolate [mitochondria] | several | 2.8.2.2 | - | 11375437
FRDPtc: Lipid, Flip-Flop Intracellular Transport | farnesyl-PP [peroxisome] ⇌ farnesyl-PP [cytosol] | several | 6.3.2.17 | - | 12840657
FRDPtcr: Transport of Farnesyl Diphosphate into the Endoplasmic Reticulum | farnesyl-PP [cytosol] ⇌ farnesyl-PP [endoplasmic reticulum] | several | - | - | -
FRDPtr: Lipid, Flip-Flop Intracellular Transport | farnesyl-PP [peroxisome] ⇌ farnesyl-PP [endoplasmic reticulum] | several | 6.3.2.17 | - | 12121718, 12840657, 14713247
FUCFUC12GAL14ACGLCGALGLUSIDEte: Blood Group Intracellular Transport | Ley Glycolipid [extracellular] ⇌ Ley Glycolipid [cytosol] | several | - | - | -
FUCFUC12GAL14ACGLCGALGLUSIDEtg: Blood Group Intracellular Transport | Ley Glycolipid [Golgi apparatus] ⇌ Ley Glycolipid [cytosol] | several | - | - | -
FUCFUCGALACGLCGALGLUSIDEte: Blood Group Intracellular Transport | Leb Glycolipid [extracellular] ⇌ Leb Glycolipid [cytosol] | several | - | - | -
FUCFUCGALACGLCGALGLUSIDEtg: Blood Group Intracellular Transport | Leb Glycolipid [Golgi apparatus] ⇌ Leb Glycolipid [cytosol] | several | 3.2.1.51 | - | -
GALGLUSIDEtg: Transport of Galactosyl Glucosyl Ceramide | Galactosyl Glucosyl Ceramide [cytosol] ⇌ Galactosyl Glucosyl Ceramide [Golgi apparatus] | several | 3.2.1.23 | - | -
GALGLUSIDEtl: Transport of Galactosyl Glucosyl Ceramide | Galactosyl Glucosyl Ceramide [cytosol] ⇌ Galactosyl Glucosyl Ceramide [lysosome] | several | 3.2.1.23 | - | -
GDPtg: Transport of Guanosine-5'-Diphosphate | GDP [cytosol] ⇌ GDP [Golgi apparatus] | several | 2.1.2.10 | - | -
GLYC_St: Secretion of L-Glycerate | (S)-Glycerate [cytosol] → (S)-Glycerate [extracellular] | several | 1.2.3.5 | - | 9604805
HDD2COAtx: Transport of Trans-Hexadec-2-Enoyl Coenzyme A | (2E)-hexadecenoyl-CoA [cytosol] ⇌ (2E)-hexadecenoyl-CoA [peroxisome] | several | - | - | -
HISTAVESSEC: Histamine Secretion via Secretory Vesicle (ATP Driven) | ATP [cytosol] + H2O [cytosol] + histamine [cytosol] → ADP [cytosol] + H+ [cytosol] + histamine [extracellular] + Pi [cytosol] | several | 2.7.1.1 | LOC109100567 or ENSCCRG00000017465 or LOC109108023 or ENSCCRG00000038399 | 12827358, 15383652
HMGCOAtx: Hydroxymethylglutaryl Coenzyme A Reversible Peroxisomal Transport | HMG-CoA [cytosol] ⇌ HMG-CoA [peroxisome] | several | - | - | 14713247
HRETNtn: 4-Hydroxyretinoic Acid Transport, Nuclear | 4-hydroxyretinoic acid [cytosol] ⇌ 4-hydroxyretinoic acid [nucleus] | several | - | - | 1503811
Htr: H Transporter, Endoplasmic Reticulum | H+ [cytosol] ⇌ H+ [endoplasmic reticulum] | several | - | - | -
Htx: H Transporter, Peroxisome | H+ [cytosol] ⇌ H+ [peroxisome] | several | - | - | -
HXANtl: Hypoxanthine Faciliated Transport from Lysosome | hypoxanthine [lysosome] ⇌ hypoxanthine [cytosol] | several | - | ENSCCRG00000024770 or ENSCCRG00000025614 | 12838422, 15701636, 2925670
HMR_4848 | hypoxanthine [cytosol] ⇌ hypoxanthine [extracellular] | several | - | ENSCCRG00000008406 or ENSCCRG00000010097 or ENSCCRG00000019145 or ENSCCRG00000031577 | 12838422, 168203, 3728675, 8438778, 12006583, 14747464, 16595656, 17187757, 17279066, 6778226, 7479738, 7419607, 1260500
HMR_8754 | hypoxanthine [cytosol] → hypoxanthine [peroxisome] | several | - | - | -
INStl: Transport of Inosine, Faciliated, Lysosomal | inosine [lysosome] ⇌ inosine [cytosol] | several | - | ENSCCRG00000024770 or ENSCCRG00000025614 | 12838422, 15701636, 2925670
HMR_4844 | adenosine [cytosol] + inosine [extracellular] ⇌ adenosine [extracellular] + inosine [cytosol] | several | 2.3.1.85 | ENSCCRG00000018531 | 1550832, 8438778
HMR_4845 | adenosine [extracellular] + Na+ [extracellular] → adenosine [cytosol] + Na+ [cytosol] | several | - | ENSCCRG00000043782 | 12856181, 10772724
HMR_5032 | adenosine [cytosol] ⇌ adenosine [extracellular] | several | - | ENSCCRG00000004846 or ENSCCRG00000008406 or ENSCCRG00000010097 or ENSCCRG00000018277 or ENSCCRG00000019145 or ENSCCRG00000022905 or ENSCCRG00000029725 or ENSCCRG00000031577 or slc29a4a or ENSCCRG00000038757 or ENSCCRG00000047472 | 12838422, 12006583, 14747464, 16595656, 17187757, 17279066, 7479738
ADNCNT3tc: Adenosine Transport Cnt3 | adenosine [extracellular] + H+ [extracellular] ⇌ adenosine [cytosol] + H+ [cytosol] | several | - | ENSCCRG00000029725 or slc29a4a or ENSCCRG00000038757 | -
HMR_5031 | adenosine [cytosol] ⇌ adenosine [mitochondria] | several | - | ENSCCRG00000004846 or ENSCCRG00000018277 or ENSCCRG00000022905 or ENSCCRG00000047472 | 12838422, 12006583, 14747464, 16595656, 17187757, 17279066, 7479738
HMR_7714 | adenosine [cytosol] ⇌ adenosine [lysosome] | several | - | ENSCCRG00000024770 or ENSCCRG00000025614 | -
HMR_5042 | inosine [cytosol] ⇌ inosine [extracellular] | several | - | ENSCCRG00000004846 or ENSCCRG00000008406 or ENSCCRG00000010097 or ENSCCRG00000018277 or ENSCCRG00000019145 or ENSCCRG00000022905 or ENSCCRG00000031577 or ENSCCRG00000047472 | 12838422, 12006583, 14747464, 16595656, 17187757, 17279066, 7479738
HMR_6353 | inosine [extracellular] + Na+ [extracellular] → inosine [cytosol] + Na+ [cytosol] | several | - | ENSCCRG00000043782 | 12856181, 10772724
HMR_8910 | inosine [cytosol] ⇌ inosine [mitochondria] | several | - | ENSCCRG00000004846 or ENSCCRG00000018277 or ENSCCRG00000022905 or ENSCCRG00000047472 | -
IPDPtr: Isopentenyl Diphosphate Transport, Endoplasmatic Reticulum | isopentenyl-pPP [endoplasmic reticulum] ⇌ isopentenyl-pPP [cytosol] | several | 5.3.3.2 | - | 11111079
HMR_3948 | isopentenyl-pPP [cytosol] ⇌ isopentenyl-pPP [peroxisome] | several | - | - | -
LCTStg: Lactose Transport from Golgi to Extracellular (Via Vesicle) | lactose [Golgi apparatus] → lactose [extracellular] | several | 1.14.13.9 | - | -
LIPOti: Transport of Lipoate  via Sodium Symport | ATP [cytosol] + H2O [cytosol] + lipoic acid [extracellular] + Na+ [extracellular] → ADP [cytosol] + H+ [cytosol] + lipoic acid [cytosol] + Na+ [cytosol] + Pi [cytosol] | several | - | ENSCCRG00000004614 or ENSCCRG00000004825 or ENSCCRG00000009285 or ENSCCRG00000030732 or ENSCCRG00000037505 | 10329687, 10334869, 12646417, 15561972, 9516450
LPCHOLt: Lysophosphatidylcholine Transport | 2-lysolecithin pool [extracellular] ⇌ 2-lysolecithin pool [cytosol] | several | - | - | 9430701
MAGt: Monoacylglycerol 2 Transport | 1-acylglycerol-3P pool [extracellular] ⇌ 1-acylglycerol-3P pool [cytosol] | several | 1.2.1.5 | - | 10344773
NAt: Sodium Transport (Uniport) | Na+ [extracellular] ⇌ Na+ [cytosol] | several | - | ENSCCRG00000001278 or ENSCCRG00000002437 or ENSCCRG00000013953 or slc5a1 or ENSCCRG00000052456 | 10893432, 11024018, 11034615, 12679487, 12748858, 1372904, 15546855, 2490366, 7537337, 7789985, 8063771, 8559252, 8806637, 9341168
NAt5: Sodium/Ammonium Proton Antiporter | Na+ [cytosol] + NH4+ [extracellular] ⇌ Na+ [extracellular] + NH4+ [cytosol] | several | - | ENSCCRG00000007491 or ENSCCRG00000007502 or ENSCCRG00000010756 or ENSCCRG00000010948 or slc9a3.2 or ENSCCRG00000017548 or slc9a2 or ENSCCRG00000034926 or ENSCCRG00000052642 | 10444453, 12845533, 2536298, 2581505, 7631746, 8199403, 8595899
NH4t3r: Transport of Ammonium ion via Proton Antiport | H+ [extracellular] + NH4+ [cytosol] ⇌ H+ [cytosol] + NH4+ [extracellular] | several | 2.7.4.6 | ENSCCRG00000008503 or ENSCCRG00000015971 or ENSCCRG00000019967 or ENSCCRG00000048571 | 10444453, 11024028, 12920597, 1417776, 14966114, 15284342, 8595899
NH4tn: Transport of Ammonium ion, Nuclear | NH4+ [cytosol] ⇌ NH4+ [nucleus] | several | - | - | -
NH4tp: Transport of Ammonium ion, Peroxisomal | NH4+ [cytosol] ⇌ NH4+ [peroxisome] | several | 2.7.4.6 | - | -
OCCOAtx: Fatty Acid Intracellular Transport | octanoyl-CoA [cytosol] ⇌ octanoyl-CoA [peroxisome] | several | - | - | -
ORETNtn: 4-Oxo-Retinoic Acid Transport, Nuclear | 4-oxo-13-cis-retinoate [cytosol] ⇌ 4-oxo-13-cis-retinoate [nucleus] | several | - | - | 1503811
ORETNtn2: 13-Cis-4-Oxo-Retinoic Acid Transport, Nuclear | 13-cis-oxo-retinoate [cytosol] ⇌ 13-cis-oxo-retinoate [nucleus] | several | - | - | 1503811
OXAtp: Oxalate Transport Out of Peroxisome | oxalate [peroxisome] → oxalate [cytosol] | several | 4.1.1.23 | - | 15240345
PA_HSter: Phosphatidate Scramblase | phosphatidate-LD-TAG pool [cytosol] ⇌ phosphatidate-LD-TAG pool [endoplasmic reticulum] | several | - | - | 10856717
PA_HStg: Phosphatidate Scramblase | phosphatidate-LD-TAG pool [cytosol] ⇌ phosphatidate-LD-TAG pool [Golgi apparatus] | several | - | - | 10856717
PA_HStn: Phosphatidate Transport, Nuclear | phosphatidate-LD-TAG pool [cytosol] ⇌ phosphatidate-LD-TAG pool [nucleus] | several | - | - | -
PCFLOPm: Phosphatidylcholine Flippase | ATP [cytosol] + H2O [cytosol] + PC-LD pool [mitochondria] → ADP [cytosol] + H+ [cytosol] + PC-LD pool [cytosol] + Pi [cytosol] | several | 3.6.3.1 | ENSCCRG00000027349 or ENSCCRG00000031378 or atp10a | 10856717, 11353404
HMR_0476 | ATP [cytosol] + H2O [cytosol] + PC-LD pool [cytosol] → ADP [cytosol] + H+ [cytosol] + PC-LD pool [extracellular] + Pi [cytosol] | several | - | ENSCCRG00000014816 or ENSCCRG00000015581 or ENSCCRG00000016258 or ENSCCRG00000016959 or ENSCCRG00000021525 or ENSCCRG00000029754 or ENSCCRG00000030985 | 16858612
HMR_0734 | PC-LD pool [cytosol] ⇌ PC-LD pool [Golgi apparatus] | several | - | - | -
PCHOLHSTDe: Transport of Phosphatidylcholine | PC-LD pool [cytosol] → PC-LD pool [extracellular] | several | - | - | -
PCHOL_HStn: Phosphatidylcholine Scramblase | PC-LD pool [cytosol] ⇌ PC-LD pool [nucleus] | several | - | - | -
PHYTt: Fatty Acid Transport via Diffusion | Phytanate [extracellular] ⇌ Phytanate [cytosol] | several | 1.14.99.1 | - | -
PIter: Phosphate Transport, Endoplasmic Reticulum | Pi [endoplasmic reticulum] ⇌ Pi [cytosol] | several | - | ENSCCRG00000025085 or ENSCCRG00000048695 | 11879177
PItx: Phosphate Transporter, Peroxisome | Pi [cytosol] ⇌ Pi [peroxisome] | several | 2.4.1.198 | - | -
PRISTANALtx: Transport of Pristanal, Peroxisomal | 2(S)-pristanal [peroxisome] ⇌ 2(S)-pristanal [cytosol] | several | - | - | -
PRISTtx: Transport of Pristanic Acid, Peroxisomal | pristanic acid [peroxisome] ⇌ pristanic acid [cytosol] | several | 1.13.11.27 | - | -
PRISTte: Transport (ATP-Dependent) into Extracellular Space | ATP [cytosol] + H2O [cytosol] + pristanic acid [cytosol] → ADP [cytosol] + H+ [cytosol] + Pi [cytosol] + pristanic acid [extracellular] | several | - | - | 9831619, 5555776, 23104810
PYAM5Ptm: Pyridoxamine 5'-Phosphate Transport via Diffusion, Mitochondrial | pyridoxamine-phosphate [cytosol] ⇌ pyridoxamine-phosphate [mitochondria] | several | - | - | 6263901, 7174673
PYDX5Ptm: Pyridoxal 5'-Phosphate Transport via Diffusion, Mitochondrial | pyridoxal-phosphate [cytosol] ⇌ pyridoxal-phosphate [mitochondria] | several | - | - | 6263901, 7174673
RAtn3: 13-Cis-Retinoic Acid Transport, Nuclear | 13-cis-retinoate [cytosol] ⇌ 13-cis-retinoate [nucleus] | several | 2.4.2.2 | - | 1503811
RETFAt: Fatty Acid Retinol Efflux | retinyl-ester [cytosol] → retinyl-ester [extracellular] | several | - | - | 1503811
RETFAt1: Fatty Acid Retinol Efflux (9-Cis) | Fatty Acid 9-Cis-Retinol [cytosol] → Fatty Acid 9-Cis-Retinol [extracellular] | several | - | - | 1503811
SCP22x: Sterol Carrier Protein 2 | 4,8-Dimethylnonanoyl Coenzyme A [cytosol] ⇌ 4,8-Dimethylnonanoyl Coenzyme A [peroxisome] | several | 1.5.1.10 | ENSCCRG00000000435 or scp2b or ENSCCRG00000041233 or ENSCCRG00000051430 | 1703300